Cell cycle organisation > DNA replication > preinitiation > chromatin stabilizing factor (TSK)
Arabidopsis thaliana, MapMan bin assignment (PLAZA 5.0)

Identifier: 13.2.1.7
Parent bin: Cell cycle organisation > DNA replication > preinitiation

Genes assigned to this bin (1):
- TSK (tetratricopeptide repeat (TPR)-containing protein)
